Pathway: Peptidoglycan biosynthesis - Acetoanaerobium sticklandii
KEGG pathway cst00550
Organism: Acetoanaerobium sticklandii (Prokaryotes > Bacteria > Clostridia > Acetoanaerobium)
Genes are placed on KEGG's reference pathway by orthology. The organism may not use every step.
Class: Metabolism > Glycan biosynthesis and metabolism

Peptidoglycan is a macromolecule made of long aminosugar strands cross-linked by short peptides. It forms the cell wall in bacteria surrounding the cytoplasmic membrane. The glycan strands are typically comprised of repeating N-acetylglucosamine (GlcNAc) and N-acetylmuramic acid (MurNAc) disaccharides. Each MurNAc is linked to a peptide of three to five amino acid residues. Disaccharide subunits are first assembled on the cytoplasmic side of the bacterial membrane on a polyisoprenoid anchor (lipid I and II). Polymerization of disaccharide subunits by transglycosylases and cross-linking of glycan strands by transpeptidases occur on the other side of the membrane. Bacterial cell wall biosynthesis inhibitors form a major class of antibiotics.

Reactions:
UDP-N-acetyl-alpha-D-glucosamine => UDP-N-acetyl-3-(1-carboxyvinyl)-D-glucosamine. Phosphoenolpyruvate + UDP-N-acetyl-alpha-D-glucosamine <=> UDP-N-acetyl-3-(1-carboxyvinyl)-D-glucosamine + Orthophosphate (R00660, EC 2.5.1.7). Catalysed by UDP-N-acetylglucosamine 1-carboxyvinyltransferase: murA (CLOST_2364).
UDP-N-acetyl-3-(1-carboxyvinyl)-D-glucosamine => UDP-N-acetylmuramate. UDP-N-acetylmuramate + NAD+ <=> UDP-N-acetyl-3-(1-carboxyvinyl)-D-glucosamine + NADH + H+ (R03191, EC 1.3.1.98). Catalysed by UDP-N-acetylmuramate dehydrogenase: murB (CLOST_1659).
UDP-N-acetylmuramate => UDP-N-acetylmuramoyl-L-alanine. ATP + UDP-N-acetylmuramate + L-Alanine <=> ADP + Orthophosphate + UDP-N-acetylmuramoyl-L-alanine (R03193, EC 6.3.2.8). Catalysed by UDP-N-acetylmuramate--alanine ligase: murC (CLOST_0469).
UDP-N-acetylmuramoyl-L-alanine => UDP-N-acetylmuramoyl-L-alanyl-D-glutamate. ATP + UDP-N-acetylmuramoyl-L-alanine + D-Glutamate <=> ADP + Orthophosphate + UDP-N-acetylmuramoyl-L-alanyl-D-glutamate (R02783, EC 6.3.2.9). Catalysed by UDP-N-acetylmuramoylalanine--D-glutamate ligase: murD (CLOST_1897).
UDP-N-acetylmuramoyl-L-alanyl-gamma-D-glutamyl-L-lysine + D-Alanyl-D-alanine => UDPMurNAc(oyl-L-Ala-D-gamma-Glu-L-Lys-D-Ala-D-Ala). ATP + UDP-N-acetylmuramoyl-L-alanyl-gamma-D-glutamyl-L-lysine + D-Alanyl-D-alanine <=> ADP + Orthophosphate + UDPMurNAc(oyl-L-Ala-D-gamma-Glu-L-Lys-D-Ala-D-Ala) (R04573, EC 6.3.2.10). Catalysed by UDP-N-acetylmuramoyl-tripeptide--D-alanyl-D-alanine ligase: murF (CLOST_1899).
UDPMurNAc(oyl-L-Ala-D-gamma-Glu-L-Lys-D-Ala-D-Ala) + di-trans,poly-cis-Undecaprenyl phosphate => MurAc(oyl-L-Ala-D-gamma-Glu-L-Lys-D-Ala-D-Ala)-diphospho-undecaprenol. UDPMurNAc(oyl-L-Ala-D-gamma-Glu-L-Lys-D-Ala-D-Ala) + di-trans,poly-cis-Undecaprenyl phosphate <=> UMP + MurAc(oyl-L-Ala-D-gamma-Glu-L-Lys-D-Ala-D-Ala)-diphospho-undecaprenol (R05629, EC 2.7.8.13). Catalysed by phospho-N-acetylmuramoyl-pentapeptide-transferase: mraY (CLOST_1898).
MurAc(oyl-L-Ala-D-gamma-Glu-L-Lys-D-Ala-D-Ala)-diphospho-undecaprenol => Undecaprenyl-diphospho-N-acetylmuramoyl-(N-acetylglucosamine)-L-alanyl-gamma-D-glutamyl-L-lysyl-D-alanyl-D-alanine. MurAc(oyl-L-Ala-D-gamma-Glu-L-Lys-D-Ala-D-Ala)-diphospho-undecaprenol + UDP-N-acetyl-alpha-D-glucosamine <=> Undecaprenyl-diphospho-N-acetylmuramoyl-(N-acetylglucosamine)-L-alanyl-gamma-D-glutamyl-L-lysyl-D-alanyl-D-alanine + UDP (R05662, EC 2.4.1.227). Catalysed by UDP-N-acetylglucosamine--N-acetylmuramyl-(pentapeptide) pyrophosphoryl-undecaprenol N-acetylglucosamine transferase: murG (CLOST_1895).
UDP-N-acetylmuramoyl-L-alanyl-D-glutamate => UDP-N-acetylmuramoyl-L-alanyl-gamma-D-glutamyl-meso-2,6-diaminopimelate. ATP + UDP-N-acetylmuramoyl-L-alanyl-D-glutamate + meso-2,6-Diaminoheptanedioate <=> ADP + Orthophosphate + UDP-N-acetylmuramoyl-L-alanyl-gamma-D-glutamyl-meso-2,6-diaminopimelate (R02788, EC 6.3.2.13). Catalysed by UDP-N-acetylmuramoyl-L-alanyl-D-glutamate--2,6-diaminopimelate ligase: CLOST_1592.
UDP-N-acetylmuramoyl-L-alanyl-gamma-D-glutamyl-meso-2,6-diaminopimelate + D-Alanyl-D-alanine => UDP-N-acetylmuramoyl-L-alanyl-D-glutamyl-6-carboxy-L-lysyl-D-alanyl-D-alanine. ATP + UDP-N-acetylmuramoyl-L-alanyl-gamma-D-glutamyl-meso-2,6-diaminopimelate + D-Alanyl-D-alanine <=> ADP + Orthophosphate + UDP-N-acetylmuramoyl-L-alanyl-D-glutamyl-6-carboxy-L-lysyl-D-alanyl-D-alanine (R04617, EC 6.3.2.10). Catalysed by UDP-N-acetylmuramoyl-tripeptide--D-alanyl-D-alanine ligase: murF.
UDP-N-acetylmuramoyl-L-alanyl-D-glutamyl-6-carboxy-L-lysyl-D-alanyl-D-alanine + di-trans,poly-cis-Undecaprenyl phosphate => Undecaprenyl-diphospho-N-acetylmuramoyl-L-alanyl-D-glutamyl-meso-2,6-diaminopimeloyl-D-alanyl-D-alanine. UDP-N-acetylmuramoyl-L-alanyl-D-glutamyl-6-carboxy-L-lysyl-D-alanyl-D-alanine + di-trans,poly-cis-Undecaprenyl phosphate <=> UMP + Undecaprenyl-diphospho-N-acetylmuramoyl-L-alanyl-D-glutamyl-meso-2,6-diaminopimeloyl-D-alanyl-D-alanine (R05630, EC 2.7.8.13). Catalysed by phospho-N-acetylmuramoyl-pentapeptide-transferase: mraY.
Undecaprenyl-diphospho-N-acetylmuramoyl-L-alanyl-D-glutamyl-meso-2,6-diaminopimeloyl-D-alanyl-D-alanine => Undecaprenyl-diphospho-N-acetylmuramoyl-(N-acetylglucosamine)-L-alanyl-D-glutamyl-meso-2,6-diaminopimeloyl-D-alanyl-D-alanine. Undecaprenyl-diphospho-N-acetylmuramoyl-L-alanyl-D-glutamyl-meso-2,6-diaminopimeloyl-D-alanyl-D-alanine + UDP-N-acetyl-alpha-D-glucosamine <=> Undecaprenyl-diphospho-N-acetylmuramoyl-(N-acetylglucosamine)-L-alanyl-D-glutamyl-meso-2,6-diaminopimeloyl-D-alanyl-D-alanine + UDP (R05032, EC 2.4.1.227). Catalysed by UDP-N-acetylglucosamine--N-acetylmuramyl-(pentapeptide) pyrophosphoryl-undecaprenol N-acetylglucosamine transferase: murG.
UDP-N-acetyl-3-(1-carboxyvinyl)-D-glucosamine => UDP-N-acetylmuramate. UDP-N-acetylmuramate + NADP+ <=> UDP-N-acetyl-3-(1-carboxyvinyl)-D-glucosamine + NADPH + H+ (R03192, EC 1.3.1.98). Catalysed by UDP-N-acetylmuramate dehydrogenase: murB.
D-Alanine <=> D-Alanyl-D-alanine. ATP + 2 D-Alanine <=> ADP + Orthophosphate + D-Alanyl-D-alanine (R01150, EC 6.3.2.4). Catalysed by D-alanine-D-alanine ligase: ddlA (CLOST_0933).
trans,trans-Farnesyl diphosphate => di-trans,poly-cis-Undecaprenyl diphosphate. trans,trans-Farnesyl diphosphate + 8 Isopentenyl diphosphate <=> di-trans,poly-cis-Undecaprenyl diphosphate + 8 Diphosphate (R06447, EC 2.5.1.31). Catalysed by undecaprenyl diphosphate synthase: ispU (CLOST_1700).
di-trans,poly-cis-Undecaprenyl diphosphate => di-trans,poly-cis-Undecaprenyl phosphate. di-trans,poly-cis-Undecaprenyl diphosphate + H2O <=> di-trans,poly-cis-Undecaprenyl phosphate + Orthophosphate (R05627, EC 3.6.1.27). Catalysed by undecaprenyl-diphosphatase: uppP (CLOST_0915).

Other genes on the map:
CLOST_1328: Penicillin-binding protein, 1A family precursor [K05366; EC 2.4.99.28, 3.4.16.4]
ftsW (CLOST_1896): integral membrane protein involved in stabilizing FstZ ring during cell division [K03588; EC 2.4.99.28]
mrdB (CLOST_1387): Rod shape-determining protein precursor [K05837; EC 2.4.99.28]
CLOST_1392: Penicillin-binding protein, transpeptidase precursor [K05515; EC 3.4.16.4]
ftsI (CLOST_1900): transpeptidase involved in septal peptidoglycan synthesis (penicillin-binding protein 3) [K08384]
(sporulation-specific: penicillin-binding protein)
CLOST_1362: Serine-type D-Ala-D-Ala carboxypeptidase precursor [K07258; EC 3.4.16.4]

Compounds on the reference map, across all species:
UDP-N-acetyl-alpha-D-glucosamine; D-Alanine; trans,trans-Farnesyl diphosphate; UDP-N-acetylmuramoyl-L-alanyl-D-glutamate; D-Alanyl-D-alanine; UDP-N-acetylmuramate; UDP-N-acetylmuramoyl-L-alanine; di-trans,poly-cis-Undecaprenyl diphosphate; UDP-N-acetyl-3-(1-carboxyvinyl)-D-glucosamine; UDPMurNAc(oyl-L-Ala-D-gamma-Glu-L-Lys-D-Ala-D-Ala); MurAc(oyl-L-Ala-D-gamma-Glu-L-Lys-D-Ala-D-Ala)-diphospho-undecaprenol; UDP-N-acetylmuramoyl-L-alanyl-gamma-D-glutamyl-meso-2,6-diaminopimelate; UDP-N-acetylmuramoyl-L-alanyl-D-glutamyl-6-carboxy-L-lysyl-D-alanyl-D-alanine; UDP-N-acetylmuramoyl-L-alanyl-gamma-D-glutamyl-L-lysine; Undecaprenyl-diphospho-N-acetylmuramoyl-(N-acetylglucosamine)-L-alanyl-gamma-D-glutamyl-L-lysyl-D-alanyl-D-alanine; Undecaprenyl-diphospho-N-acetylmuramoyl-(N-acetylglucosamine)-L-alanyl-D-isoglutaminyl-L-lysyl-D-alanyl-D-alanine; Undecaprenyl-diphospho-N-acetylmuramoyl-(N-acetylglucosamine)-L-alanyl-D-isoglutaminyl-L-lysyl-(glycyl)5-D-alanyl-D-alanine; Crosslinked peptidoglycan; Undecaprenyl-diphospho-N-acetylmuramoyl-L-alanyl-D-glutamyl-meso-2,6-diaminopimeloyl-D-alanyl-D-alanine; Undecaprenyl-diphospho-N-acetylmuramoyl-(N-acetylglucosamine)-L-alanyl-D-glutamyl-meso-2,6-diaminopimeloyl-D-alanyl-D-alanine; Undecaprenyl-diphospho-N-acetylmuramoyl-(N-acetylglucosamine)-L-alanyl-D-isoglutaminyl-L-lysyl-(glycyl)-D-alanyl-D-alanine; Undecaprenyl-diphospho-N-acetylmuramoyl-(N-acetylglucosamine)-L-alanyl-D-isoglutaminyl-L-lysyl-(glycyl)3-D-alanyl-D-alanine; Undecaprenyl-diphospho-N-acetylmuramoyl-(N-acetylglucosamine)-L-alanyl-gamma-D-glutamyl-L-lysyl-(L-alanyl-L-alanyl)-D-alanyl-D-alanine; Undecaprenyl-diphospho-N-acetylmuramoyl-(N-acetylglucosamine)-L-alanyl-gamma-D-glutamyl-L-lysyl-(L-alanyl)-D-alanyl-D-alanine; di-trans,poly-cis-Undecaprenyl phosphate; di-trans,poly-cis-Undecaprenol; UDP-N-acetyl-alpha-D-muramoyl-L-alanyl-L-glutamate

Related pathways:
D-Amino acid metabolism; Amino sugar and nucleotide sugar metabolism; Terpenoid backbone biosynthesis
